Biotin biosynthesis in Conexibacter arvalis

Class: Cofactor biosynthesis. Proteins placed by automatic annotation (unreviewed entries).

Sub-pathway: 7,8-diaminononanoate from 8-amino-7-oxononanoate (SAM route)
Step 1 of 1: adenosylmethionine--8-amino-7-oxononanoate transaminase (EC 2.6.1.62). Genes: bioA (BDZ31_002321, A0A840IEI0)
  (8S)-8-amino-7-oxononanoate + S-adenosyl-L-methionine = S-adenosyl-4-methylsulfanyl-2-oxobutanoate + (7R,8S)-7,8-diammoniononanoate [RHEA:16861]

Sub-pathway: biotin from 7,8-diaminononanoate
Step 1 of 2: dethiobiotin synthase (EC 6.3.3.3). Genes: bioD (BDZ31_002315, A0A840ICY6)
  (7R,8S)-7,8-diammoniononanoate + CO2 + ATP = (4R,5S)-dethiobiotin + ADP + phosphate + 3 H(+) [RHEA:15805]
  (7R,8S)-8-amino-7-(carboxyamino)nonanoate + ATP = (4R,5S)-dethiobiotin + ADP + phosphate + H(+) [RHEA:63684]
Step 2 of 2: biotin synthase (EC 2.8.1.6). Genes: bioB (BDZ31_002313, A0A840ICR2)
  (4R,5S)-dethiobiotin + (sulfur carrier)-SH + 2 reduced [2Fe-2S]-[ferredoxin] + 2 S-adenosyl-L-methionine = (sulfur carrier)-H + biotin + 2 5'-deoxyadenosine + 2 L-methionine + 2 oxidized [2Fe-2S]-[ferredoxin] [RHEA:22060]

Not placed at a step:
Member: 8-amino-7-oxononanoate synthase (EC 2.3.1.47). Genes: BDZ31_002314 (A0A840IFF7)
  6-carboxyhexanoyl-[ACP] + L-alanine + H(+) = (8S)-8-amino-7-oxononanoate + holo-[ACP] + CO2 [RHEA:42288]
